Chromatin organisation > DNA methylation > RNA-directed DNA methylation (RdDM) pathway > ssRNA polymerase (RDR2)
Beta vulgaris, MapMan bin assignment (PLAZA 5.0)

Identifier: 12.5.1.9
Parent bin: Chromatin organisation > DNA methylation > RNA-directed DNA methylation (RdDM) pathway

Genes assigned to this bin (1):
- EL10Ac5g10792
